Tyrosine metabolism in unclassified Clostridiales 6 (metagenomic species pangenome msp_1399)
Subsystem of Gut microbiome atlas model msp_1399, a genome-scale metabolic model of unclassified Clostridiales 6 (metagenomic species pangenome msp_1399). It holds 5 reactions.
The model file names no subsystems; reactions are grouped by the subsystem or pathway that their identifiers have in BiGG, VMH, KEGG or MetaCyc, so a group may be only a fragment of its pathway.

1. rxn01203, EC 4.1.2.-
   2,4-Dihydroxyhept-2-enedioate → Pyruvate + 4-Oxobutanoate  (cytosol)

2. 4-Hydroxyphenylacetate:CoA ligase (AMP-forming), EC 6.2.1.30, 6.2.1.-
   ATP + CoA + H+ + 4-Hydroxyphenylacetate → PPi + AMP + 4-Hydroxyphenylacetyl-CoA  (cytosol)

3. 5-Oxopent-3-ene-1,2,5-tricarboxylate carboxy-lyase, EC 4.1.1.68
   H+ + 5-Carboxy-2-oxohept-3-enedioate → CO2 + 2-Hydroxyhepta-2,4-dienedioate  (cytosol)

4. rxn02885, EC 5.3.3.-
   2-Hydroxyhepta-2,4-dienedioate → 2-Oxohept-3-enedioate  (cytosol)

5. 3,4-Dihydroxyphenylethyleneglycol:NAD+ oxidoreductase, EC 1.1.1.1
   NADH + H+ + 3,4-Dihydroxymandelaldehyde → NAD + 3,4-Dihydroxyphenylethyleneglycol  (cytosol)